Organism: Streptococcus salivarius K12. Proteins placed by automatic annotation (unreviewed entries).

Member: pyridoxal 5'-phosphate synthase (glutamine hydrolyzing) (EC 4.3.3.6). Genes: pdxS (RSSL_01368, J7TZB0)
  aldehydo-D-ribose 5-phosphate + D-glyceraldehyde 3-phosphate + L-glutamine = pyridoxal 5'-phosphate + L-glutamate + phosphate + 3 H2O + H(+) [RHEA:31507]
Member: pyridoxal 5'-phosphate synthase (glutamine hydrolyzing) (EC 4.3.3.6); glutaminase (EC 3.5.1.2). Genes: pdxT (RSSL_01367, J7SIV1)
  aldehydo-D-ribose 5-phosphate + D-glyceraldehyde 3-phosphate + L-glutamine = pyridoxal 5'-phosphate + L-glutamate + phosphate + 3 H2O + H(+) [RHEA:31507]
  L-glutamine + H2O = L-glutamate + NH4(+) [RHEA:15889]

Pathway: pyridoxal 5'-phosphate biosynthesis (cofactor biosynthesis) in Streptococcus salivarius K12.
